EMBL GEMs Methylomonas lenta R 45370: Purine metabolism
Organism: Methylomonas lenta R 45370
3 reactions.
The model file names no subsystems; reactions are grouped by the subsystem or pathway that their identifiers have in BiGG, VMH, KEGG or MetaCyc, so a group may be only a fragment of its pathway.

reaction | equation | compartment | EC | gene rule | PMID
Deoxyadenosine kinase | ATP + Deoxyadenosine => ADP + DAMP + H+ | cytosol | 2.7.1.76 | - | -
Deoxyguanosine kinase | ATP + Deoxyguanosine => ADP + DGMP + H+ | cytosol | 2.7.1.113, 2.7.1.145, 2.7.1.74 | - | -
Gnnuc | Guanosine + H2O => Guanine + D-Ribose | cytosol | 3.2.2.8 | - | -